# Valine, leucine and isoleucine degradation - Boleophthalmus pectinirostris (great blue-spotted mudskipper)
KEGG pathway bpec00280
Organism: Boleophthalmus pectinirostris (great blue-spotted mudskipper) (Eukaryotes > Animals > Fishes > other Teleostei)
Projected from a reference pathway through KEGG orthologs, so not all of it need apply to this organism.
Class: Metabolism > Amino acid metabolism

Leucine degradation, leucine => acetoacetate + acetyl-CoA (module M00036, complete in this genome):
(1) L-Leucine <=> 4-Methyl-2-oxopentanoate. L-Leucine + 2-Oxoglutarate <=> 4-Methyl-2-oxopentanoate + L-Glutamate (R01090, EC 2.6.1.42). Catalysed by branched-chain amino acid aminotransferase: bcat2 (110159996).
(2) 4-Methyl-2-oxopentanoate + Enzyme N6-(lipoyl)lysine => [Dihydrolipoyllysine-residue (2-methylpropanoyl)transferase] S-(3-methylbutanoyl)dihydrolipoyllysine. 4-Methyl-2-oxopentanoate + Thiamin diphosphate <=> 3-Methyl-1-hydroxybutyl-ThPP + CO2 (R07601, EC 1.2.4.4). Catalysed by 2-oxoisovalerate dehydrogenase E1 component subunit alpha: bckdha (110163607); 2-oxoisovalerate dehydrogenase E1 component subunit beta: bckdhb (110171699). Then: 3-Methyl-1-hydroxybutyl-ThPP + Enzyme N6-(lipoyl)lysine <=> [Dihydrolipoyllysine-residue (2-methylpropanoyl)transferase] S-(3-methylbutanoyl)dihydrolipoyllysine + Thiamin diphosphate (R07602, EC 1.2.4.4). Catalysed by 2-oxoisovalerate dehydrogenase E1 component subunit alpha: bckdha; 2-oxoisovalerate dehydrogenase E1 component subunit beta: bckdhb.
(3) [Dihydrolipoyllysine-residue (2-methylpropanoyl)transferase] S-(3-methylbutanoyl)dihydrolipoyllysine => 3-Methylbutanoyl-CoA + Enzyme N6-(dihydrolipoyl)lysine. 3-Methylbutanoyl-CoA + Enzyme N6-(dihydrolipoyl)lysine <=> CoA + [Dihydrolipoyllysine-residue (2-methylpropanoyl)transferase] S-(3-methylbutanoyl)dihydrolipoyllysine (R04097, EC 2.3.1.168). Catalysed by 2-oxoisovalerate dehydrogenase E2 component (dihydrolipoyl transacylase): dbt (110162771).
(4) Enzyme N6-(dihydrolipoyl)lysine => Enzyme N6-(lipoyl)lysine. Enzyme N6-(dihydrolipoyl)lysine + NAD+ <=> Enzyme N6-(lipoyl)lysine + NADH + H+ (R07618, EC 1.8.1.4). Catalysed by dihydrolipoyl dehydrogenase: dldh (110166816).
(5) From the product of step 3: 3-Methylbutanoyl-CoA => 3-Methylcrotonyl-CoA. 3-Methylbutanoyl-CoA + FAD <=> 3-Methylcrotonyl-CoA + FADH2 (R04095, EC 1.3.8.4, 1.3.8.7). Catalysed by acyl-CoA dehydrogenase: acadm (110155710); isovaleryl-CoA dehydrogenase: ivd (110155597).
(6) 3-Methylcrotonyl-CoA => 3-Methylglutaconyl-CoA. ATP + 3-Methylcrotonyl-CoA + HCO3- <=> ADP + Orthophosphate + 3-Methylglutaconyl-CoA (R04138, EC 6.4.1.4). Catalysed by 3-methylcrotonyl-CoA carboxylase alpha subunit: mccc1 (110160518); 3-methylcrotonyl-CoA carboxylase beta subunit: si:ch211-198n5.11 (110172292), mccc2 (110175685).
(7) 3-Methylglutaconyl-CoA <=> (S)-3-Hydroxy-3-methylglutaryl-CoA. (S)-3-Hydroxy-3-methylglutaryl-CoA <=> 3-Methylglutaconyl-CoA + H2O (R02085, EC 4.2.1.18). Catalysed by methylglutaconyl-CoA hydratase: auh (110161718).
(8) (S)-3-Hydroxy-3-methylglutaryl-CoA => Acetoacetate. (S)-3-Hydroxy-3-methylglutaryl-CoA <=> Acetyl-CoA + Acetoacetate (R01360, EC 4.1.3.4). Catalysed by hydroxymethylglutaryl-CoA lyase: hmgcl (110155686), hmgcll1 (110157195).

Propanoyl-CoA metabolism, propanoyl-CoA => succinyl-CoA (module M00741, complete in this genome):
(1) Propanoyl-CoA => (S)-Methylmalonyl-CoA. ATP + Propanoyl-CoA + HCO3- <=> ADP + Orthophosphate + (S)-Methylmalonyl-CoA (R01859, EC 6.4.1.3). Catalysed by propionyl-CoA carboxylase alpha subunit: pcca (110156837); propionyl-CoA carboxylase beta subunit: pccb (110154973).
(2) (S)-Methylmalonyl-CoA <=> (R)-Methylmalonyl-CoA. (R)-Methylmalonyl-CoA <=> (S)-Methylmalonyl-CoA (R02765, EC 5.1.99.1). Catalysed by methylmalonyl-CoA/ethylmalonyl-CoA epimerase: mcee (110173074).
(3) (R)-Methylmalonyl-CoA <=> Succinyl-CoA (R00833, EC 5.4.99.2). Catalysed by methylmalonyl-CoA mutase: mmut (110154497).

Further reactions:
3-Methyl-2-oxobutanoic acid + Thiamin diphosphate => 2-Methyl-1-hydroxypropyl-ThPP. 3-Methyl-2-oxobutanoic acid + Thiamin diphosphate <=> 2-Methyl-1-hydroxypropyl-ThPP + CO2 (R07599, EC 1.2.4.4). Catalysed by 2-oxoisovalerate dehydrogenase E1 component subunit alpha: bckdha; 2-oxoisovalerate dehydrogenase E1 component subunit beta: bckdhb.
2-Methyl-1-hydroxypropyl-ThPP + Enzyme N6-(lipoyl)lysine <=> [Dihydrolipoyllysine-residue (2-methylpropanoyl)transferase] S-(2-methylpropanoyl)dihydrolipoyllysine + Thiamin diphosphate (R07600, EC 1.2.4.4). Catalysed by 2-oxoisovalerate dehydrogenase E1 component subunit alpha: bckdha; 2-oxoisovalerate dehydrogenase E1 component subunit beta: bckdhb.
(S)-3-Methyl-2-oxopentanoic acid + Thiamin diphosphate => 2-Methyl-1-hydroxybutyl-ThPP. (S)-3-Methyl-2-oxopentanoic acid + Thiamin diphosphate <=> 2-Methyl-1-hydroxybutyl-ThPP + CO2 (R07603, EC 1.2.4.4). Catalysed by 2-oxoisovalerate dehydrogenase E1 component subunit alpha: bckdha; 2-oxoisovalerate dehydrogenase E1 component subunit beta: bckdhb.
Enzyme N6-(lipoyl)lysine + 2-Methyl-1-hydroxybutyl-ThPP => [Dihydrolipoyllysine-residue (2-methylpropanoyl)transferase] S-(2-methylbutanoyl)dihydrolipoyllysine + Thiamin diphosphate. 2-Methyl-1-hydroxybutyl-ThPP + Enzyme N6-(lipoyl)lysine <=> [Dihydrolipoyllysine-residue (2-methylpropanoyl)transferase] S-(2-methylbutanoyl)dihydrolipoyllysine + Thiamin diphosphate (R07604, EC 1.2.4.4). Catalysed by 2-oxoisovalerate dehydrogenase E1 component subunit alpha: bckdha; 2-oxoisovalerate dehydrogenase E1 component subunit beta: bckdhb.
[Dihydrolipoyllysine-residue (2-methylpropanoyl)transferase] S-(2-methylbutanoyl)dihydrolipoyllysine => (S)-2-Methylbutanoyl-CoA + Enzyme N6-(dihydrolipoyl)lysine. (S)-2-Methylbutanoyl-CoA + Enzyme N6-(dihydrolipoyl)lysine <=> CoA + [Dihydrolipoyllysine-residue (2-methylpropanoyl)transferase] S-(2-methylbutanoyl)dihydrolipoyllysine (R03174, EC 2.3.1.168). Catalysed by 2-oxoisovalerate dehydrogenase E2 component (dihydrolipoyl transacylase): dbt.
(S)-2-Methylbutanoyl-CoA => 2-Methylbut-2-enoyl-CoA. (S)-2-Methylbutanoyl-CoA + Acceptor <=> 2-Methylbut-2-enoyl-CoA + Reduced acceptor (R03172, EC 1.3.8.1, 1.3.8.5, 1.3.8.7). Catalysed by butyryl-CoA dehydrogenase: acads (110166693); acyl-CoA dehydrogenase: acadm; short-chain 2-methylacyl-CoA dehydrogenase: acadsb (110165473).
2-Methylbut-2-enoyl-CoA => (2S,3S)-3-Hydroxy-2-methylbutanoyl-CoA. (2S,3S)-3-Hydroxy-2-methylbutanoyl-CoA <=> 2-Methylbut-2-enoyl-CoA + H2O (R04204, EC 4.2.1.17). Catalysed by enoyl-CoA hydratase: echs1 (110157192); enoyl-CoA hydratase / 3-hydroxyacyl-CoA dehydrogenase / 3,2-trans-enoyl-CoA isomerase: ehhadh (110166609); enoyl-CoA hydratase / long-chain 3-hydroxyacyl-CoA dehydrogenase: hadhab (110156324), hadhaa (110175061).
(2S,3S)-3-Hydroxy-2-methylbutanoyl-CoA <=> 2-Methylacetoacetyl-CoA. (2S,3S)-3-Hydroxy-2-methylbutanoyl-CoA + NAD+ <=> 2-Methylacetoacetyl-CoA + NADH + H+ (R04203, EC 1.1.1.178, 1.1.1.35). Catalysed by 3-hydroxyacyl-CoA dehydrogenase: hadh (110165377); enoyl-CoA hydratase / 3-hydroxyacyl-CoA dehydrogenase / 3,2-trans-enoyl-CoA isomerase: ehhadh; 3-hydroxyacyl-CoA dehydrogenase / 3-hydroxy-2-methylbutyryl-CoA dehydrogenase: hsd17b10 (110175804).
2-Methylacetoacetyl-CoA => Propanoyl-CoA + Acetyl-CoA. Propanoyl-CoA + Acetyl-CoA <=> CoA + 2-Methylacetoacetyl-CoA (R00927, EC 2.3.1.16). Catalysed by acetyl-CoA acyltransferase 2: acaa2 (110155754); acetyl-CoA acyltransferase: hadhb (110175575); acetyl-CoA acyltransferase 1: acaa1 (110175545).
Acetyl-CoA <=> Acetoacetyl-CoA. 2 Acetyl-CoA <=> CoA + Acetoacetyl-CoA (R00238, EC 2.3.1.16, 2.3.1.9). Catalysed by acetyl-CoA C-acetyltransferase: acat2 (110162712), acat1 (110169015); acetyl-CoA acyltransferase 2: acaa2; acetyl-CoA acyltransferase: hadhb; acetyl-CoA acyltransferase 1: acaa1.
Acetyl-CoA + Acetoacetyl-CoA => (S)-3-Hydroxy-3-methylglutaryl-CoA. (S)-3-Hydroxy-3-methylglutaryl-CoA + CoA <=> Acetyl-CoA + H2O + Acetoacetyl-CoA (R01978, EC 2.3.3.10). Catalysed by hydroxymethylglutaryl-CoA synthase: hmgcs1 (110161598).
[Dihydrolipoyllysine-residue (2-methylpropanoyl)transferase] S-(2-methylpropanoyl)dihydrolipoyllysine => 2-Methylpropanoyl-CoA + Enzyme N6-(dihydrolipoyl)lysine. 2-Methylpropanoyl-CoA + Enzyme N6-(dihydrolipoyl)lysine <=> CoA + [Dihydrolipoyllysine-residue (2-methylpropanoyl)transferase] S-(2-methylpropanoyl)dihydrolipoyllysine (R02662, EC 2.3.1.168). Catalysed by 2-oxoisovalerate dehydrogenase E2 component (dihydrolipoyl transacylase): dbt.
2-Methylpropanoyl-CoA => 2-Methylprop-2-enoyl-CoA. 2-Methylpropanoyl-CoA + Acceptor <=> 2-Methylprop-2-enoyl-CoA + Reduced acceptor (R02661, EC 1.3.8.1, 1.3.8.5, 1.3.8.7, 1.3.99.-). Catalysed by butyryl-CoA dehydrogenase: acads; acyl-CoA dehydrogenase: acadm; short-chain 2-methylacyl-CoA dehydrogenase: acadsb; isobutyryl-CoA dehydrogenase: acad8 (110163668).
2-Methylprop-2-enoyl-CoA => (S)-3-Hydroxyisobutyryl-CoA. 2-Methylprop-2-enoyl-CoA + H2O <=> (S)-3-Hydroxyisobutyryl-CoA (R04224, EC 4.2.1.17). Catalysed by enoyl-CoA hydratase: echs1; enoyl-CoA hydratase / 3-hydroxyacyl-CoA dehydrogenase / 3,2-trans-enoyl-CoA isomerase: ehhadh; enoyl-CoA hydratase / long-chain 3-hydroxyacyl-CoA dehydrogenase: hadhab, hadhaa.
(S)-3-Hydroxyisobutyryl-CoA => (S)-3-Hydroxyisobutyrate. (S)-3-Hydroxyisobutyryl-CoA + H2O <=> CoA + (S)-3-Hydroxyisobutyrate (R05064, EC 3.1.2.4). Catalysed by 3-hydroxyisobutyryl-CoA hydrolase: hibch (110167892).
(S)-3-Hydroxyisobutyrate <=> (S)-Methylmalonate semialdehyde. (S)-3-Hydroxyisobutyrate + NAD+ <=> (S)-Methylmalonate semialdehyde + NADH + H+ (R05066, EC 1.1.1.31). Catalysed by 3-hydroxyisobutyrate dehydrogenase: 110160392, hibadhb (110171726).
(S)-Methylmalonate semialdehyde => Methylmalonate. (S)-Methylmalonate semialdehyde + NAD+ + H2O <=> Methylmalonate + NADH + H+ (R03869, EC 1.2.1.3). Catalysed by aldehyde dehydrogenase (NAD+): aldh3a2b (110155877), aldh2 (110162751), 110171358, aldh16a1 (110172480); aldehyde dehydrogenase family 9 member A1: aldh9a1a.1 (110154734), aldh9a1b (110173534); aldehyde dehydrogenase family 7 member A1: aldh7a1 (110160079).
Methylmalonate => (R)-Methylmalonyl-CoA. Methylmalonate + CoA + ATP <=> (R)-Methylmalonyl-CoA + AMP + Diphosphate (R03383, EC 6.2.1.-). Catalysed by malonyl-CoA/methylmalonyl-CoA synthetase: acsf3 (110173014).
(S)-Methylmalonate semialdehyde => Methylmalonate. Methylmalonate + Hydrogen peroxide <=> (S)-Methylmalonate semialdehyde + Oxygen + H2O (R03871, EC 1.2.3.1). Catalysed by aldehyde oxidase: aox6 (110175588), aox5 (110175628).
3-Methylcrotonyl-CoA <=> 3-Hydroxyisovaleryl-CoA. 3-Hydroxyisovaleryl-CoA <=> 3-Methylcrotonyl-CoA + H2O (R04137, EC 4.2.1.17). Catalysed by enoyl-CoA hydratase: echs1; enoyl-CoA hydratase / 3-hydroxyacyl-CoA dehydrogenase / 3,2-trans-enoyl-CoA isomerase: ehhadh; enoyl-CoA hydratase / long-chain 3-hydroxyacyl-CoA dehydrogenase: hadhab, hadhaa.
Acetoacetate <=> Acetoacetyl-CoA. Succinyl-CoA + Acetoacetate <=> Succinate + Acetoacetyl-CoA (R00410, EC 2.8.3.5). Catalysed by 3-oxoacid CoA-transferase: oxct1a (110167014).
Acetoacetate => Acetoacetyl-CoA. ATP + Acetoacetate + CoA <=> AMP + Diphosphate + Acetoacetyl-CoA (R01357, EC 6.2.1.16). Catalysed by acetoacetyl-CoA synthetase: aacs (110171405).
L-Valine <=> 3-Methyl-2-oxobutanoic acid. L-Valine + 2-Oxoglutarate <=> 3-Methyl-2-oxobutanoic acid + L-Glutamate (R01214, EC 2.6.1.42). Catalysed by branched-chain amino acid aminotransferase: bcat2.
(R)-3-Amino-2-methylpropanoate <=> 2-Methyl-3-oxopropanoate. (R)-3-Amino-2-methylpropanoate + Pyruvate <=> 2-Methyl-3-oxopropanoate + L-Alanine (R02050, EC 2.6.1.40). Catalysed by alanine-glyoxylate transaminase / (R)-3-amino-2-methylpropionate-pyruvate transaminase: agxt2 (110160563).
2-Methyl-3-oxopropanoate => Propanoyl-CoA. 2-Methyl-3-oxopropanoate + CoA + NAD+ <=> Propanoyl-CoA + CO2 + NADH + H+ (R00922, EC 1.2.1.27). Catalysed by malonate-semialdehyde dehydrogenase (acetylating) / methylmalonate-semialdehyde dehydrogenase: aldh6a1 (110155523), 110168266.
L-Isoleucine => (S)-3-Methyl-2-oxopentanoic acid. L-Isoleucine + H2O + Oxygen <=> (S)-3-Methyl-2-oxopentanoic acid + Ammonia + Hydrogen peroxide (R02197, EC 1.4.3.2). Catalysed by L-amino-acid oxidase: il4i1 (110161951).
L-Isoleucine <=> (S)-3-Methyl-2-oxopentanoic acid. L-Isoleucine + 2-Oxoglutarate <=> (S)-3-Methyl-2-oxopentanoic acid + L-Glutamate (R02199, EC 2.6.1.42). Catalysed by branched-chain amino acid aminotransferase: bcat2.
L-3-Aminoisobutanoate <=> (S)-Methylmalonate semialdehyde. L-3-Aminoisobutanoate + 2-Oxoglutarate <=> (S)-Methylmalonate semialdehyde + L-Glutamate (R04188, EC 2.6.1.22). Catalysed by 4-aminobutyrate aminotransferase / (S)-3-amino-2-methylpropionate transaminase: abat (110161006).

Modules complete in this genome:
Leucine degradation, leucine => acetoacetate + acetyl-CoA (M00036)
Propanoyl-CoA metabolism, propanoyl-CoA => succinyl-CoA (M00741)
